Organism: Solanum pennellii
Source: SpennelliiCyc enzyme list, placed on PMN pathways by enzyme name (computationally predicted pathway/genome database)

Reaction steps:
1. ATP + L-methionine + H2O => S-adenosyl-L-methionine + phosphate + diphosphate (EC 2.5.1.6)
   enzyme: methionine adenosyltransferase, encoded by Sopen01g044520, Sopen12g033740, Sopen09g003100, Sopen10g033420
2. S-adenosyl-L-methionine => H+ + S-methyl-5'-thioadenosine + 1-aminocyclopropane-1-carboxylate (EC 4.4.1.14)
   enzyme: 1-aminocyclopropane-1-carboxylate synthase, encoded by Sopen12g028690, Sopen07g014620, Sopen02g014630, Sopen02g014640, Sopen08g003970, Sopen02g036570, Sopen08g028110, Sopen08g029860, Sopen08g029870, Sopen03g007700, Sopen04g031000, Sopen01g038870, Sopen05g028400, Sopen12g003670
3. S-methyl-5'-thioadenosine + H2O => 5-(methylsulfanyl)-D-ribose + adenine (EC 3.2.2.9, 3.2.2.16)
   enzyme: 5'-methylthioadenosine nucleosidase, encoded by Sopen01g053120
4. ATP + 5-(methylsulfanyl)-D-ribose => H+ + ADP + S-methyl-5-thio-α-D-ribose 1-phosphate (EC 2.7.1.100)
   enzyme: MTR kinase, encoded by Sopen01g049750
5. S-methyl-5-thio-α-D-ribose 1-phosphate => 5-(methylsulfanyl)-ribulose 1-phosphate (EC 5.3.1.23)
   enzyme: 5-methylthioribose-1-phosphate isomerase, encoded by Sopen08g007790
6. 5-(methylsulfanyl)-ribulose 1-phosphate => 5-(methylsulfanyl)-2,3-dioxopentyl 1-phosphate + H2O (EC 4.2.1.109)
   enzyme: methylthioribulose-1-phosphate dehydratase, encoded by Sopen07g031230, Sopen07g031250, Sopen10g002950
7. 5-(methylsulfanyl)-2,3-dioxopentyl 1-phosphate => H+ + 2-hydroxy-5-(methylsulfanyl)-3-oxopent-1-enyl 1-phosphate (EC 5.3.2.5)
   no enzyme is linked to this step in the database
8. 2-hydroxy-5-(methylsulfanyl)-3-oxopent-1-enyl 1-phosphate + H2O => 1,2-dihydroxy-5-(methylsulfanyl)pent-1-en-3-one + phosphate (EC 3.1.3.87)
   no enzyme is linked to this step in the database
9. 1,2-dihydroxy-5-(methylsulfanyl)pent-1-en-3-one + dioxygen => H+ + 4-(methylsulfanyl)-2-oxobutanoate + formate (EC 1.13.11.54)
   enzyme: 1,2-dihydroxy-5-(methylthio)pent-1-en-3-one:oxygen oxidoreductase (formate-forming), encoded by Sopen09g031480, Sopen09g031500
10. 2-oxoglutaramate + L-methionine <=> L-glutamine + 4-(methylsulfanyl)-2-oxobutanoate (EC 2.6.1)
   enzyme: 2-oxo-4-methylthiobutanoate-glutamine aminotransferase, encoded by Sopen11g008210
11. 2-oxoglutaramate + H2O => 2-oxoglutarate + ammonium (EC 3.5.1.3, 3.5.1.111)
   enzyme: 2-oxoglutaramate amidase, encoded by Sopen08g017770

Genes (28): Sopen01g044520, Sopen12g033740, Sopen09g003100, Sopen10g033420, Sopen12g028690, Sopen07g014620, Sopen02g014630, Sopen02g014640, Sopen08g003970, Sopen02g036570, Sopen08g028110, Sopen08g029860, Sopen08g029870, Sopen03g007700, Sopen04g031000, Sopen01g038870, Sopen05g028400, Sopen12g003670, Sopen01g053120, Sopen01g049750, Sopen08g007790, Sopen07g031230, Sopen07g031250, Sopen10g002950, Sopen09g031480, Sopen09g031500, Sopen11g008210, Sopen08g017770

The pathway described above is: L-methionine salvage cycle II (plants)

Identifier: PWY-7270
Synonyms: 5'-methylthioadenosine cycle; superpathway of L-methionine recycling (plants); MTA cycle; Yang cycle
Pathway class: L-methionine Salvage
Sub-pathways: S-methyl-5-thio-α-D-ribose 1-phosphate degradation I; S-methyl-5'-thioadenosine degradation I; S-adenosyl-L-methionine biosynthesis
Linked pathways: S-adenosyl-L-methionine -> spermidine biosynthesis I -> spermine biosynthesis; 1-aminocyclopropane-1-carboxylate -> ethylene biosynthesis I (plants)
Evidence in the reference record: experimental
References: PMID 19946895, 20345605

Summary (from the reference record of this pathway):
The biosynthesis of several important metabolites involves the consumption of L-methionine through the utilization of S-adenosyl-L-methionine (SAM), in a reaction that releases S-methyl-5'-thioadenosine (MTA). These metabilites include polyamines (see spermine biosynthesis, spermidine biosynthesis I and aminopropylcadaverine biosynthesis), ethene (see ethylene biosynthesis I (plants)), and bacterial auto-inducers (see autoinducer AI-1 biosynthesis). S-methyl-5'-thioadenosine is a strong inhibitor of polyamine biosynthesis and transmethylation reactions, and its concentration is tightly regulated through the methionine salvage cycle, where MTA is recycled through a series of reactions back to L-methionine. The methionine salvage pathway, also called the Yang cycle, is present with some variations in all types of organisms [PMID 19946895] (Escherichia coli is a notorious exception). It has been partially characterized from a number of organisms, including bacteria [PMID 8227039, 7852397, 8694776, 9880484, 11371200], plants, yeast [PMID 3906034], protozoal parasites [PMID 8585735, 11443076] and rat [PMID 7007366, 7068632, 7852397]. The pathway was best studied in the Gram-negative bacterium Klebsiella pneumoniae. While most of the pathway is conserved among all organisms, several variants exist that differ in the initial steps of the pathway, between S-methyl-5'-thioadenosine (MTA) and 5-methylthioribulose 1-phosphate (MTRP). These variants, describing bacteria and plants, higher eukaryotes, and protozoa, are described by several pathways under S-methyl-5'-thioadenosine Degradation. This metabolic differences in the early steps of the methionine salvage pathway are being exploited for developing new drugs targeted against pathogenic microorganisms [PMID 2854458, 2153115, 1929327]. Several variants of the methionine salvage cycle are available in MetaCyc. The pathway shown here operates in plants and includes a reaction leading to ethene biosynthesis. About This Pathway The pathway shown here depicts the formation of MTA by the production of ethene, although MTA is also formed during the biosynthesis of other compounds, such polyamines (as described in L-methionine salvage cycle I (bacteria and plants)) and phytosiderophores (as described in 2'-deoxymugineic acid phytosiderophore biosynthesis). The pathway was discovered in plants by Baur and Yang while studying ethylene biosynthesis in apple fruit tissue. They noticed that although initial methionine quantities were only sufficient for the production of ethylene for a few hours, ethylene was being produced for months. Since no volatile sulfur was detected, they had concluded that the methionine pool had to be replenished during ethylene production. Indeed, the pathway plays an important role in plants by preventing the depletion of methionine pools during times of ethylene production. When 1-aminocyclopropane-1-carboxylate is siphoned off to produce ethylene, the methylthio group of S-methyl-5'-thioadenosine (MTA) is recycled to methionine via this pathway. Unlike in higher eukaryotes, where the recycling of MTA to methionine starts with phosphorolytic cleavage by EC 2.4.2.28, S-methyl-5′-thioadenosine phosphorylase to yield S-methyl-5-thio-α-D-ribose 1-phosphate, in most bacteria and plants this conversion is achieved by the action of two enzymes - EC 3.2.2.16, methylthioadenosine nucleosidase and EC 2.7.1.100, S-methyl-5-thioribose kinase, via the intermediate S-methyl-5-thio-D-ribose [PMID 8694776, 10574451] (see S-methyl-5'-thioadenosine degradation I). Once S-methyl-5-thio-α-D-ribose 1-phosphate is formed, it is recycled back to L-methionine in 6 steps, comprising an isomerase, a dehydratase, an enolase, a phosphatase, an oxygenase, and a transaminase. The last enzyme, a glutamine-dependent transaminase, produces the byproduct 2-oxoglutaramate, which is believed to be toxic. Thus an additional enzyme, an ω-amidase that converts the latter to 2-oxoglutarate, is also considered a part of the pathway [PMID 24837359]. A note about EC 1.13.11.54, acireductone dioxygenase [iron(II)-requiring] The reaction catalyzed by EC 1.13.11.54, acireductone dioxygenase [iron(II)-requiring], can occur non-enzymatically in the presence of air. It is yet unknown whether the non-enzymatic reaction occurs in vivo [PMID 7852397]. If the enzyme that usually catalyzes this reaction binds a Ni2+ instead of Fe2+, it catalyzes a different reaction (EC 1.13.11.53, acireductone dioxygenase (Ni2+-requiring)), forming a shunt of the methionine salvage pathway (see 3-methylthiopropanoate biosynthesis) [PMID 7852397, 9880484, 11371200]. While the purpose of this shunt is yet unknown, it has been suggested that it may provide a mechanism for regulating L-methionine levels in vivo [PMID 11371200].
